Organism: Veillonella denticariosi JCM 15641. Proteins placed by automatic annotation (unreviewed entries).

Sub-pathway: chorismate from D-erythrose 4-phosphate and phosphoenolpyruvate
Step 2 of 7: 3-dehydroquinate synthase (EC 4.2.3.4). Genes: aroB (VEHSUH05_03725, A0A2S7ZA80)
  7-phospho-2-dehydro-3-deoxy-D-arabino-heptonate = 3-dehydroquinate + phosphate [RHEA:21968]
Step 3 of 7: 3-dehydroquinate dehydratase (EC 4.2.1.10). Genes: aroD (VEHSUH05_03750, A0A2S7ZAA7)
  3-dehydroquinate = 3-dehydroshikimate + H2O [RHEA:21096]
Step 5 of 7: shikimate kinase (EC 2.7.1.71). Genes: aroK (VEHSUH05_06345, A0A2S7Z6X4), aroK (VEHSUH05_07730, A0A2S7Z7N8), aroK (VEHSUH05_03745, A0A2S7ZA94)
  shikimate + ATP = 3-phosphoshikimate + ADP + H(+) [RHEA:13121]
Step 6 of 7: 3-phosphoshikimate 1-carboxyvinyltransferase (EC 2.5.1.19). Genes: aroA (VEHSUH05_03730, A0A2S7ZAE7)
  3-phosphoshikimate + phosphoenolpyruvate = 5-O-(1-carboxyvinyl)-3-phosphoshikimate + phosphate [RHEA:21256]
Step 7 of 7: chorismate synthase (EC 4.2.3.5). Genes: aroC (VEHSUH05_03735, A0A2S7ZAE8)
  5-O-(1-carboxyvinyl)-3-phosphoshikimate = chorismate + phosphate [RHEA:21020]

Pathway: chorismate biosynthesis (metabolic intermediate biosynthesis) in Veillonella denticariosi JCM 15641.
